L-threonine degradation via oxydo-reductase pathway in Nitratireductor pacificus pht-3B

Class: Amino-acid degradation. Proteins placed by automatic annotation (unreviewed entries).

Sub-pathway: glycine from L-threonine
Step 1 of 2: L-threonine 3-dehydrogenase (EC 1.1.1.103). Genes: tdh (NA2_17032, K2MK65)
  L-threonine + NAD(+) = (2S)-2-amino-3-oxobutanoate + NADH + H(+) [RHEA:13161]
Step 2 of 2: glycine C-acetyltransferase (EC 2.3.1.29). Genes: kbl (NA2_17037, K2N093)
  glycine + acetyl-CoA = (2S)-2-amino-3-oxobutanoate + CoA [RHEA:20736]
